Myo-inositol degradation into D-glucuronate in Eufriesea mexicana

Class: Polyol metabolism. Proteins placed by automatic annotation (unreviewed entries).

Other members. Genes: WN48_07143 (A0A310SSC5)
